# Alanine, aspartate and glutamate metabolism - Candidatus Nesciobacter abundans
KEGG pathway nabu00250
Organism: Candidatus Nesciobacter abundans (Prokaryotes > Bacteria > Alphaproteobacteria > Nesciobacter)
Projected from a reference pathway through KEGG orthologs, so not all of it need apply to this organism.
Only part of this genome's gene assignments is listed here.
Class: Metabolism > Amino acid metabolism

Reactions:
* L-Glutamine => D-Glucosamine 6-phosphate. L-Glutamine + D-Fructose 6-phosphate <=> L-Glutamate + D-Glucosamine 6-phosphate (R00768, EC 2.6.1.16). Catalysed by glutamine---fructose-6-phosphate transaminase (isomerizing): glmS (FZC36_02525).
